Organism: Buphagus erythrorhynchus. Proteins placed by automatic annotation (unreviewed entries).

Other members. Genes: Urm1 (BUPERY_R09746, A0A7L3HCA6), Elp4 (BUPERY_R09808, A0A7L3HCR6)

Pathway: 5-methoxycarbonylmethyl-2-thiouridine-tRNA biosynthesis (trna modification) in Buphagus erythrorhynchus.
